Riboflavin biosynthesis in Kaistella jeonii

Class: Cofactor biosynthesis. Proteins placed by automatic annotation (unreviewed entries).

Sub-pathway: 2-hydroxy-3-oxobutyl phosphate from D-ribulose 5-phosphate
Step 1 of 1: 3,4-dihydroxy-2-butanone-4-phosphate synthase (EC 4.1.99.12). Genes: ribB (OA86_11050, A0A0C1F9H7)
  D-ribulose 5-phosphate = (2S)-2-hydroxy-3-oxobutyl phosphate + formate + H(+) [RHEA:18457]

Sub-pathway: 5-amino-6-(D-ribitylamino)uracil from GTP
Step 1 of 4: GTP cyclohydrolase II (EC 3.5.4.25). Genes: ribA (OA86_07530, A0A0C1D6D2)
  GTP + 4 H2O = 2,5-diamino-6-hydroxy-4-(5-phosphoribosylamino)-pyrimidine + formate + 2 phosphate + 3 H(+) [RHEA:23704]
Step 2 of 4: diaminohydroxyphosphoribosylaminopyrimidine deaminase (EC 3.5.4.26); 5-amino-6-(5-phosphoribosylamino)uracil reductase (EC 1.1.1.193). Genes: OA86_14510 (A0A0C1CPG1)
  2,5-diamino-6-hydroxy-4-(5-phosphoribosylamino)-pyrimidine + H2O + H(+) = 5-amino-6-(5-phospho-D-ribosylamino)uracil + NH4(+) [RHEA:21868]
  5-amino-6-(5-phospho-D-ribitylamino)uracil + NADP(+) = 5-amino-6-(5-phospho-D-ribosylamino)uracil + NADPH + H(+) [RHEA:17845]

Sub-pathway: riboflavin from 2-hydroxy-3-oxobutyl phosphate and 5-amino-6-(D-ribitylamino)uracil
Step 1 of 2: 6,7-dimethyl-8-ribityllumazine synthase (EC 2.5.1.78). Genes: ribH (OA86_05250, A0A0C1FA39)
  (2S)-2-hydroxy-3-oxobutyl phosphate + 5-amino-6-(D-ribitylamino)uracil = 6,7-dimethyl-8-(1-D-ribityl)lumazine + phosphate + 2 H2O + H(+) [RHEA:26152]
